S-adenosyl-L-methionine biosynthesis in Thermosinus carboxydivorans Nor1

Class: Amino-acid biosynthesis. Proteins placed by automatic annotation (unreviewed entries).

Sub-pathway: S-adenosyl-L-methionine from L-methionine
Step 1 of 1: methionine adenosyltransferase (EC 2.5.1.6). Genes: metK (TcarDRAFT_2083, A1HMY0)
  L-methionine + ATP + H2O = S-adenosyl-L-methionine + phosphate + diphosphate [RHEA:21080]
